Pyrimidine catabolism in Geimonas aurantiaca T 27
Subsystem of AGORA2 Geimonas aurantiaca T 27, a genome-scale metabolic model of Geimonas aurantiaca T 27, version 2.01. It holds 10 reactions and 5 genes.
Reactions are grouped by the subsystem they have in other AGORA2 strains.

1. 5-Nucleotidase (dUMP) (NTD1), EC 3.1.3.5, 3.1.3.89
   dUMP + H2O -> Deoxyuridine + phosphate  (cytoplasm)
   Genes: GAU_RS14155 or GAU_RS08235
   Rhea 29358; KEGG R02102; MetaNetX MNXR102028

2. 5-Nucleotidase (dCMP) (NTD3), EC 3.1.3.5, 3.1.3.89
   dCMP + H2O -> Deoxycytidine + phosphate  (cytoplasm)
   Genes: GAU_RS14155
   Rhea 29366; KEGG R01664; MetaNetX MNXR102033

3. Deoxycytidine Deaminase (DCYTD), EC 3.5.4.5
   Deoxycytidine + H2O + H+ -> Deoxyuridine + Ammonium  (cytoplasm)
   Genes: GAU_RS07410
   Rhea 13436; KEGG R02485; MetaNetX MNXR97207

4. 5-Nucleotidase (CMP) (NTD4), EC 3.1.3.5, 3.1.3.91
   CMP + H2O -> Cytidine + phosphate  (cytoplasm)
   Genes: GAU_RS14155
   Rhea 29370; KEGG R00511; MetaNetX MNXR102034

5. Cytidine Deaminase (CYTD), EC 3.5.4.5
   Cytidine + H2O + H+ -> Ammonium + Uridine  (cytoplasm)
   Genes: GAU_RS07410
   Rhea 16072; KEGG R01878; MetaNetX MNXR97039

6. Pyrimidine-Nucleoside Phosphorylase (Uracil) (PYNP2r), EC 2.4.2.2, 2.4.2.3
   phosphate + Uridine <-> alpha-D-Ribose 1-phosphate + uracil  (cytoplasm)
   Genes: GAU_RS04045
   Rhea 24391; KEGG R01876; MetaNetX MNXR103377

7. pyrimidine-nucleoside phosphorylase (cytosine) (PYNP1), EC 2.4.2.2
   cytosine + alpha-D-Ribose 1-phosphate -> Cytidine + phosphate  (cytoplasm)
   Genes: GAU_RS04045

8. 5-Nucleotidase (dTMP) (NTD5), EC 3.1.3.35, 3.1.3.5, 3.1.3.89
   dTMP + H2O -> phosphate + Thymidine  (cytoplasm)
   Genes: GAU_RS14155
   Rhea 11083; KEGG R01569; MetaNetX MNXR102035

9. P1,P4-Bis(5-nucleosyl)-tetraphosphate nucleotidohydrolase (UP4GH), EC 3.6.1.17
   H2O + P1,P4-Bis(5-uridyl) tetraphosphate; UppppU <-> 2 H+ + UMP + UTP  (cytoplasm)
   Genes: GAU_RS11225
   MetaNetX MNXR73713

10. 5-Nucleotidase (UMP) (NTD2), EC 3.1.3.5
   H2O + UMP -> phosphate + Uridine  (cytoplasm)
   Genes: GAU_RS14155
   Rhea 29362; KEGG R00963; MetaNetX MNXR102032

Genes: GAU_RS07410, GAU_RS14155, GAU_RS08235, GAU_RS04045, GAU_RS11225